Beta-alanine biosynthesis in Volvox reticuliferus

Class: Amino-acid biosynthesis. Proteins placed by automatic annotation (unreviewed entries).

Other members. Genes: Vretifemale_5473 (A0A8J4GQ81)
